# Oxidative phosphorylation - Pungitius pungitius (ninespine stickleback)
KEGG pathway ppug00190
Organism: Pungitius pungitius (ninespine stickleback) (Eukaryotes > Animals > Fishes > other Teleostei)
The steps and any description are KEGG's general ones. This genome's genes are matched to them by orthology.
Class: Metabolism > Energy metabolism

Reactions:
* Succinate + Quinone => Fumarate + Hydroquinone. Quinone + Succinate <=> Hydroquinone + Fumarate (R02164, EC 1.3.5.1). Catalysed by succinate dehydrogenase (ubiquinone) flavoprotein subunit: sdha (119197378); succinate dehydrogenase (ubiquinone) iron-sulfur subunit: 119221839, sdhb (119229633); succinate dehydrogenase (ubiquinone) cytochrome b560 subunit: sdhc (119207680); succinate dehydrogenase (ubiquinone) membrane anchor subunit: sdhdb (119209128).
* Ubiquinone + NADH + H+ => Ubiquinol + NAD+. Ubiquinone + NADH + H+ + 4 H+ <=> Ubiquinol + NAD+ + 4 H+ (R11945, EC 7.1.1.2). Catalysed by NADH-ubiquinone oxidoreductase chain 2: 119199128, ND2 (7042822); NADH-ubiquinone oxidoreductase chain 4: ND4 (7042829); NADH dehydrogenase (ubiquinone) Fe-S protein 2: ndufs2 (119222741); NADH dehydrogenase (ubiquinone) Fe-S protein 3: ndufs3 (119228961); NADH dehydrogenase (ubiquinone) Fe-S protein 7: ndufs7 (119216833); NADH dehydrogenase (ubiquinone) Fe-S protein 8: ndufs8b (119210561), ndufs8a (119218453); NADH dehydrogenase (ubiquinone) flavoprotein 1: ndufv1 (119218779); NADH dehydrogenase (ubiquinone) flavoprotein 2: ndufv2 (119202837).
* Ubiquinone + Succinate <=> Ubiquinol + Fumarate (R13223, EC 1.3.5.1). Catalysed by succinate dehydrogenase (ubiquinone) flavoprotein subunit: sdha; succinate dehydrogenase (ubiquinone) iron-sulfur subunit: 119221839, sdhb.

Other genes on the map:
* 119195734: cytochrome b-c1 complex subunit Rieske, mitochondrial-like [K00411; EC 7.1.1.8]
* cyc1 (119194088): ubiquinol-cytochrome c reductase cytochrome c1 subunit [K00413]
* uqcrc1 (119229495): ubiquinol-cytochrome c reductase core subunit 1 [K00414]
* 119209812: cytochrome b-c1 complex subunit 6, mitochondrial-like [K00416]
* uqcrb (119219226): ubiquinol-cytochrome c reductase subunit 7 [K00417]
* uqcrq (119210550): ubiquinol-cytochrome c reductase subunit 8 [K00418]
* uqcr10 (119226705): ubiquinol-cytochrome c reductase subunit 9 [K00419]
* ppa1a (119212972): inorganic pyrophosphatase [K01507; EC 3.6.1.1]
* ppa1b (119214029): inorganic pyrophosphatase [K01507; EC 3.6.1.1]
* ppa2 (119217631): inorganic pyrophosphatase [K01507; EC 3.6.1.1]
* 119197524: H+/K+-exchanging ATPase subunit alpha [K01542; EC 7.2.2.19]
* 119229020: H+/K+-exchanging ATPase subunit beta [K01543; EC 7.2.2.19]
* atp5pb (119222659): F-type H+-transporting ATPase subunit b [K02127]
* atp5mc1 (119220313): F-type H+-transporting ATPase subunit c [K02128]
* 119226368: F-type H+-transporting ATPase subunit c [K02128]
* atp5mc3a (119229218): F-type H+-transporting ATPase subunit c [K02128]
* atp5mea (119226583): F-type H+-transporting ATPase subunit e [K02129]
* atp5mf (119220889): F-type H+-transporting ATPase subunit f [K02130]
* atp5pf (119219343): F-type H+-transporting ATPase subunit 6 [K02131]
* atp5f1a (119225298): F-type H+-transporting ATPase subunit alpha [K02132]
* atp5f1b (119213061): F-type H+-transporting ATPase subunit beta [K02133; EC 7.1.2.2]
* atp5f1d (119217157): F-type H+-transporting ATPase subunit delta [K02134]
* atp5f1e (119223478): F-type H+-transporting ATPase subunit epsilon [K02135]
* atp5f1c (119211244): F-type H+-transporting ATPase subunit gamma [K02136]
* atp5po (119210323): F-type H+-transporting ATPase subunit O [K02137]
* atp5pd (119217422): F-type H+-transporting ATPase subunit d [K02138]
* atp5mg (119215181): F-type H+-transporting ATPase subunit g [K02140]
* atp6v1h (119203782): V-type proton ATPase subunit H isoform X1 [K02144]
* atp6v1ab (119198835): V-type proton ATPase catalytic subunit A [K02145; EC 7.1.2.2]
* 119215685: V-type H+-transporting ATPase subunit A [K02145; EC 7.1.2.2]
* atp6v1b2a (119214190): V-type proton ATPase subunit B, kidney isoform [K02147]
* 119197410: V-type H+-transporting ATPase subunit C [K02148]
* atp6v1c1b (119219619): V-type proton ATPase subunit C 1-B [K02148]
* 119227909: V-type H+-transporting ATPase subunit C [K02148]
* atp6v1d (119194779): V-type proton ATPase subunit D [K02149]
* atp6v1e1a (119196419): V-type proton ATPase subunit E 1a [K02150]
* atp6v1e1b (119210390): V-type proton ATPase subunit E 1 [K02150]
* atp6v1f (119210300): V-type proton ATPase subunit F [K02151]
* atp6v1g1 (119226819): V-type proton ATPase subunit G 1 [K02152]
* atp6v0e1 (119211642): V-type H+-transporting ATPase subunit e [K02153]
* atp6v0e2 (119218063): V-type H+-transporting ATPase subunit e [K02153]
* tcirg1b (119210915): V-type H+-transporting ATPase subunit a [K02154]
* 119212803: V-type H+-transporting ATPase subunit a [K02154]
* atp6v0a1a (119220520): V-type H+-transporting ATPase subunit a [K02154]
* atp6v0a2b (119225151): V-type H+-transporting ATPase subunit a [K02154]
* atp6v0a2a (119226505): V-type H+-transporting ATPase subunit a [K02154]
* atp6v0cb (119212700): V-type H+-transporting ATPase 16kDa proteolipid subunit [K02155]
* atp6v0ca (119220469): V-type H+-transporting ATPase 16kDa proteolipid subunit [K02155]
* cox11 (119212462): cytochrome c oxidase assembly protein subunit 11 [K02258]
* cox15 (119214314): heme a synthase [K02259; EC 1.17.99.9]
* 119228943: cytochrome c oxidase assembly protein subunit 17 [K02260]
* 119199130: cytochrome c oxidase subunit 2 [K02261]
* COX2 (7042820): cytochrome c oxidase subunit 2 [K02261]
* 119196625: cytochrome c oxidase subunit 5A, mitochondrial-like [K02264]
* 119198478: cytochrome c oxidase subunit 5A, mitochondrial-like [K02264]
* 119219891: cytochrome c oxidase subunit 6A, mitochondrial isoform X1 [K02266]
* 119194233: cytochrome c oxidase subunit 6c [K02268]
* 119195362: cytochrome c oxidase subunit 7A2, mitochondrial-like [K02270]
* 119215163: cytochrome c oxidase subunit 7b [K02271]
* 119225628: cytochrome c oxidase subunit 7c [K02272]
* atp6v0b (119209534): V-type H+-transporting ATPase 21kDa proteolipid subunit [K03661]
* atp6ap1a (119223204): V-type H+-transporting ATPase S1 subunit [K03662]
* atp6ap1b (119223780): V-type H+-transporting ATPase S1 subunit [K03662]
* ndufs4 (119225505): NADH dehydrogenase (ubiquinone) Fe-S protein 4 [K03937]
* ndufs5 (119219736): NADH dehydrogenase (ubiquinone) Fe-S protein 5 [K03938]
* ndufs6 (119219045): NADH dehydrogenase (ubiquinone) Fe-S protein 6 [K03939]
* ndufv3 (119229253): NADH dehydrogenase (ubiquinone) flavoprotein 3 [K03944]
* ndufa1 (119211594): NADH dehydrogenase (ubiquinone) 1 alpha subcomplex subunit 1 [K03945]
* ndufa2 (119215948): NADH dehydrogenase (ubiquinone) 1 alpha subcomplex subunit 2 [K03946]
* ndufa3 (119198085): NADH dehydrogenase (ubiquinone) 1 alpha subcomplex subunit 3 [K03947]
* 119194210: NADH dehydrogenase (ubiquinone) 1 alpha subcomplex subunit 4 [K03948]
* coxfa4b (119212703): NADH dehydrogenase (ubiquinone) 1 alpha subcomplex subunit 4 [K03948]
* coxfa4a (119221005): NADH dehydrogenase (ubiquinone) 1 alpha subcomplex subunit 4 [K03948]
* ndufa4l2a (119221657): NADH dehydrogenase (ubiquinone) 1 alpha subcomplex subunit 4 [K03948]
* ndufa5 (119210459): NADH dehydrogenase (ubiquinone) 1 alpha subcomplex subunit 5 [K03949]
* ndufa6 (119220399): NADH dehydrogenase (ubiquinone) 1 alpha subcomplex subunit 6 [K03950]
* ndufa7 (119217066): NADH dehydrogenase (ubiquinone) 1 alpha subcomplex subunit 7 [K03951]
* ndufa8 (119226575): NADH dehydrogenase (ubiquinone) 1 alpha subcomplex subunit 8 [K03952]
* ndufa9a (119196610): NADH dehydrogenase (ubiquinone) 1 alpha subcomplex subunit 9 [K03953]
* ndufa10 (119229132): NADH dehydrogenase (ubiquinone) 1 alpha subcomplex subunit 10 [K03954]
* ndufab1b (119220397): NADH dehydrogenase (ubiquinone) 1 alpha/beta subcomplex 1, acyl-carrier protein [K03955]
* ndufa11 (119217171): NADH dehydrogenase (ubiquinone) 1 alpha subcomplex subunit 11 [K03956]
* 119194782: NADH dehydrogenase (ubiquinone) 1 beta subcomplex subunit 1 [K03957]
* ndufb2 (119210402): NADH dehydrogenase (ubiquinone) 1 beta subcomplex subunit 2 [K03958]
* ndufb3 (119209212): NADH dehydrogenase (ubiquinone) 1 beta subcomplex subunit 3 [K03959]
* ndufb4 (119198753): NADH dehydrogenase (ubiquinone) 1 beta subcomplex subunit 4 [K03960]
* 134132181: NADH dehydrogenase [ubiquinone] 1 beta subcomplex subunit 5, mitochondrial-like [K03961]
* ndufb6 (119218353): NADH dehydrogenase (ubiquinone) 1 beta subcomplex subunit 6 [K03962]
* ndufb7 (119217407): NADH dehydrogenase (ubiquinone) 1 beta subcomplex subunit 7 [K03963]
* ndufb8 (119212854): NADH dehydrogenase (ubiquinone) 1 beta subcomplex subunit 8 [K03964]
* ndufb9 (119219040): NADH dehydrogenase (ubiquinone) 1 beta subcomplex subunit 9 [K03965]
* ndufb10 (119221032): NADH dehydrogenase (ubiquinone) 1 beta subcomplex subunit 10 [K03966]
* ndufc2 (119209445): NADH dehydrogenase (ubiquinone) 1 subunit C2 [K03968]
* 119214284: cytochrome c [K08738]
* ndufb11 (119223312): NADH dehydrogenase (ubiquinone) 1 beta subcomplex subunit 11 [K11351]
* ndufa12 (119207722): NADH dehydrogenase (ubiquinone) 1 alpha subcomplex subunit 12 [K11352]
* ndufa13 (119209781): NADH dehydrogenase (ubiquinone) 1 alpha subcomplex subunit 13 [K11353]
* lhpp (119212518): phospholysine phosphohistidine inorganic pyrophosphate phosphatase [K11725; EC 3.6.1.1, 3.1.3.-]

Modules complete in this genome:
* NADH dehydrogenase (ubiquinone) Fe-S protein/flavoprotein complex, mitochondria (M00143)
* NADH dehydrogenase (ubiquinone) 1 alpha subcomplex (M00146)
* Succinate dehydrogenase (ubiquinone) (M00148)
* V-type ATPase, eukaryotes (M00160)
